One subsystem of 2795733.3 (emmamglass/ProbioticsAndWomensHealth), a genome-scale metabolic model of Qaidamihabitans albus: 5 reactions and 23 genes.
The model file names no subsystems; reactions are grouped by the subsystem or pathway that their identifiers have in BiGG, VMH, KEGG or MetaCyc, so a group may be only a fragment of its pathway.
The model names genes by KEGG entries, such as mtem:GCE86_24145. These are probably homologs, not this organism's own genes.

1. Acrylamidase, EC 3.5.1.4
   Acrylamide + H2O → Acrylate + NH3  (cytosol)
   Genes: mtem:GCE86_24145 or vei:Veis_0353 or lagg:B0E33_10030 or amyy:YIM_42135 or ndk:I601_0563 or amyy:YIM_28355 or mvq:MYVA_1393 or amyy:YIM_45660 or amq:AMETH_5897 or myn:MyAD_03505

2. rxn03799, EC 2.8.3.12
   Acetyl-CoA + Acrylate ⇌ Acetate + Acrylyl-CoA  (cytosol)
   Genes: svi:Svir_12990 or aab:A4R43_15955 or pmad:BAY61_09130 or ssan:NX02_14745

3. NIT2 (NITRILASE 2), EC 3.5.5.1
   NH3 + PACT → Benzyl cyanide + 2 H2O + H+  (cytosol)
   Genes: slk:SLUN_04650 or lrs:PX52LOC_04805

4. rxn03704, EC 1.13.11.2
   3-Vinylcatechol + O2 → H+ + 2-Hydroxy-6-oxoocta-2,4,7-trienoate  (cytosol)
   Genes: pmad:BAY61_05685

5. 2-Hydroxy-6-oxoocta-2,4,7-trienoate formylhydrolase, EC 3.7.1.9
   2-Hydroxy-6-oxoocta-2,4,7-trienoate + H2O → H+ + Acrylate + Oxopent-4-enoate  (cytosol)
   Genes: rpi:Rpic_4621 or gag:Glaag_0079 or sacg:FDZ84_37125 or paga:PAGA_a1999 or reu:Reut_B5690 or pmes:FX988_02538

Subsystem: Styrene degradation